Organism: Brockia lithotrophica. Proteins placed by automatic annotation (unreviewed entries).

Sub-pathway: D-glyceraldehyde 3-phosphate and glycerone phosphate from D-glucose
Step 2 of 4: glucose-6-phosphate isomerase (EC 5.3.1.9). Genes: pgi (C7438_0829, A0A660KYL3)
  alpha-D-glucose 6-phosphate = beta-D-fructose 6-phosphate [RHEA:11816]
Step 3 of 4: 6-phosphofructokinase (EC 2.7.1.11). Genes: pfkA (C7438_1145, A0A660KXB2)
  beta-D-fructose 6-phosphate + ATP = beta-D-fructose 1,6-bisphosphate + ADP + H(+) [RHEA:16109]

Sub-pathway: D-glyceraldehyde 3-phosphate from glycerone phosphate
Step 1 of 1: triose-phosphate isomerase (EC 5.3.1.1). Genes: tpiA (C7438_0837, A0A660L2M7)
  D-glyceraldehyde 3-phosphate = dihydroxyacetone phosphate [RHEA:18585]

Sub-pathway: pyruvate from D-glyceraldehyde 3-phosphate
Step 2 of 5: phosphoglycerate kinase (EC 2.7.2.3). Genes: pgk (C7438_0838, A0A660KVL9)
  (2R)-3-phosphoglycerate + ATP = (2R)-3-phospho-glyceroyl phosphate + ADP [RHEA:14801]
Step 3 of 5: phosphoglycerate mutase (2,3-diphosphoglycerate-dependent) (EC 5.4.2.11); phosphoglycerate mutase (2,3-diphosphoglycerate-independent) (EC 5.4.2.12). Genes: gpmI (C7438_0836, A0A660KYK7)
  (2R)-2-phosphoglycerate = (2R)-3-phosphoglycerate [RHEA:15901]
Step 4 of 5: phosphopyruvate hydratase (EC 4.2.1.11). Genes: eno (C7438_0835, A0A660KX96)
  (2R)-2-phosphoglycerate = phosphoenolpyruvate + H2O [RHEA:10164]
Step 5 of 5: pyruvate kinase (EC 2.7.1.40). Genes: C7438_1144 (A0A660KW46)
  pyruvate + ATP = phosphoenolpyruvate + ADP + H(+) [RHEA:18157]

Pathway: glycolysis (carbohydrate degradation) in Brockia lithotrophica.
